Pathway: Nitrogen metabolism - Enterobacter huaxiensis
KEGG pathway ehu00910
Organism: Enterobacter huaxiensis (Prokaryotes > Bacteria > Enterobacteria > Enterobacter)
The steps and any description are KEGG's general ones. This genome's genes are matched to them by orthology.
Class: Metabolism > Energy metabolism

The biological process of the nitrogen cycle is a complex interplay among many microorganisms catalyzing different reactions, where nitrogen is found in various oxidation states ranging from +5 in nitrate to -3 in ammonia. The core nitrogen cycle involves four reduction pathways and two oxidation pathways. Nitrogen fixation is the process of reducing atmospheric molecular nitrogen to ammonia, a biologically useful reduced form incorporated into amino acids and other vital compounds. The ability of fixing atmospheric nitrogen by the nitrogenase enzyme complex is present in restricted prokaryotes (diazotrophs). The other reduction pathways are assimilatory nitrate reduction and dissimilatory nitrate reduction both for conversion to ammonia, and denitrification. Denitrification is a respiration in which nitrate or nitrite is reduced as a terminal electron acceptor under low oxygen or anoxic conditions, producing gaseous nitrogen compounds (N2, NO and N2O) to the atmosphere. The two oxidation pathways are nitrification and anaerobic ammonium oxidation (anammox). Nitrification is the oxidation of ammonia (NH3) with oxygen into nitrite followed by the oxidation of nitrite into nitrate. The first step is performed by ammonia-oxidizing microorganisms (e.g., Nitrosomonas and Nitrosococcus) and the second step by nitrite-oxidizing microorganisms (e.g., Nitrobacter). Anammox is a biochemical process of oxidizing ammonium (NH4+) into dinitrogen gas (N2) using nitrite as an electron acceptor. It occurs in the anammoxosome, a membrane bound compartment inside the cytoplasm, of anammox bacteria (e.g., Planctomycetes).

## Dissimilatory nitrate reduction, nitrate => ammonia (module M00530, complete in this genome)
1) Nitrate => Nitrite. Nitrite + Acceptor + H2O <=> Nitrate + Reduced acceptor (R00798, EC 1.7.99.-). Catalysed by nitrate reductase / nitrite oxidoreductase, alpha subunit: D5067_0010085, D5067_0011280; nitrate reductase / nitrite oxidoreductase, beta subunit: narH (D5067_0010090), narH (D5067_0011275); nitrate reductase gamma subunit: narI (D5067_0010100), narI (D5067_0011265). Alternatively: Nitrate + Hydroquinone <=> Nitrite + Quinone + H2O (R09497, EC 1.7.5.1). Catalysed by nitrate reductase / nitrite oxidoreductase, alpha subunit: D5067_0010085, D5067_0011280; nitrate reductase / nitrite oxidoreductase, beta subunit: narH; nitrate reductase gamma subunit: narI.
2) Nitrite => Ammonia. Ammonia + 3 NAD+ + 2 H2O <=> Nitrite + 3 NADH + 3 H+ (R00787, EC 1.7.1.15). Catalysed by nitrite reductase (NADH) large subunit: D5067_0001805; nitrite reductase (NADH) small subunit: nirD (D5067_0001800).

## Further reactions
- Carbamoyl phosphate => Carbamate. ATP + Carbamate <=> ADP + Carbamoyl phosphate (R01395, EC 2.7.2.2). Catalysed by carbamate kinase: D5067_0005445, D5067_0020485.
- Ammonia => L-Glutamine. ATP + L-Glutamate + Ammonia <=> ADP + Orthophosphate + L-Glutamine (R00253, EC 6.3.1.2). Catalysed by glutamine synthetase: D5067_0023145.
- L-Glutamate <=> Ammonia. L-Glutamate + NADP+ + H2O <=> 2-Oxoglutarate + Ammonia + NADPH + H+ (R00248, EC 1.4.1.13, 1.4.1.4). Catalysed by glutamate dehydrogenase (NADP+): D5067_0013775; glutamate synthase (NADPH) large chain: gltB (D5067_0002535); glutamate synthase (NADPH) small chain: D5067_0002530.
- L-Glutamine => L-Glutamate. 2 L-Glutamate + NADP+ <=> L-Glutamine + 2-Oxoglutarate + NADPH + H+ (R00114, EC 1.4.1.13). Catalysed by glutamate synthase (NADPH) large chain: gltB; glutamate synthase (NADPH) small chain: D5067_0002530.
- CO2 => HCO3-. HCO3- + H+ <=> CO2 + H2O (R10092, EC 4.2.1.1). Catalysed by carbonic anhydrase: D5067_0013270, D5067_0019045, D5067_0023975; carbonic anhydrase: D5067_0002310.
- Hydroxylamine => Ammonia. Ammonia + NAD+ + H2O <=> Hydroxylamine + NADH + H+ (R00143, EC 1.7.99.1). Catalysed by hydroxylamine reductase: hcp (D5067_0015360).

## Other genes on the map
- D5067_0010080: NarK family nitrate/nitrite MFS transporter [K02575]
- D5067_0011285: NarK family nitrate/nitrite MFS transporter [K02575]

## Compounds on the reference map, across all species
Oxygen; CO2; Ammonia; L-Glutamate; Formate; L-Glutamine; Nitrite; Carbamoyl phosphate; Hydroxylamine; Nitrate; HCO3-; Formamide; Nitric oxide; Nitrogen; Nitrile; Nitrous oxide; Cyanate; Carbamate; Hydrazine; Nitroalkane

## Modules complete in this genome
- Dissimilatory nitrate reduction, nitrate => ammonia (M00530)

## Related pathways
- Arginine biosynthesis; Alanine, aspartate and glutamate metabolism; Cyanoamino acid metabolism; Glyoxylate and dicarboxylate metabolism; Methane metabolism; Other carbon fixation pathways
